Organism: Ruminococcus champanellensis 18P13 = JCM 17042. Proteins placed by automatic annotation (unreviewed entries).

Sub-pathway: phenylpyruvate from prephenate
Step 1 of 1: prephenate dehydratase (EC 4.2.1.51); chorismate mutase (EC 5.4.99.5). Genes: RUM_13260 (D4LCV6)
  prephenate + H(+) = 3-phenylpyruvate + CO2 + H2O [RHEA:21648]
  chorismate = prephenate [RHEA:13897]

Pathway: L-phenylalanine biosynthesis (amino-acid biosynthesis) in Ruminococcus champanellensis 18P13 = JCM 17042.
